Organism: Physcomitrium patens
Source: MapMan bin assignment (PLAZA 5.0)

Genes assigned to this bin (2):
- LOC112287840 (uncharacterized LOC112287840)
- LOC112273878 (uncharacterized LOC112273878)

MapMan bin: Protein biosynthesis > translation initiation > Pre-Initiation Complex (PIC) module > eIF2 Met-tRNA binding factor activity > eIF2-GDP recycling complex (eIF2B) > component eIF2B-beta
Identifier: 17.4.1.2.3.2
Parent bin: Protein biosynthesis > translation initiation > Pre-Initiation Complex (PIC) module > eIF2 Met-tRNA binding factor activity > eIF2-GDP recycling complex (eIF2B)
